One subsystem of EMBL GEMs Sorangium cellulosum So ce56 So ce 56, a genome-scale metabolic model of Sorangium cellulosum So ce56 So ce 56: 3 reactions and 2 genes.
The model file names no subsystems; reactions are grouped by the subsystem or pathway that their identifiers have in BiGG, VMH, KEGG or MetaCyc, so a group may be only a fragment of its pathway.

reaction | equation | compartment | EC | gene rule | PMID
HPA permease | H+ [periplasm] + 3 Hydroxyphenylacetic acid [periplasm] -> H+ [cytosol] + 3 Hydroxyphenylacetic acid [cytosol] | several | - | WP_012233386.1 | -
HPA monooxygenase | H+ + NADH + O2 + 3 Hydroxyphenylacetic acid -> H2O + NAD+ + 3-4-Dihydroxyphenylacetate | cytosol | 1.14.14.9 | - | -
Phenylacetic acid transport via outer membrane porin | Phenylacetic acid [extracellular space] <-> Phenylacetic acid [periplasm] | several | - | WP_012241749.1 | -

Genes: WP_012233386.1, WP_012241749.1

Subsystem: Aromatic Acid Breakdown